L-valine degradation in Papio anubis

Class: Amino-acid degradation. Proteins placed by automatic annotation (unreviewed entries).

Member: 3-hydroxyisobutyrate dehydrogenase (EC 1.1.1.31). Genes: ENSPANG00000007147.3 (A0A096N6A2)
  3-hydroxy-2-methylpropanoate + NAD(+) = 2-methyl-3-oxopropanoate + NADH + H(+) [RHEA:17681]
Member: 3-hydroxyisobutyryl-CoA hydrolase (EC 3.1.2.4). Genes: ENSPANG00000005726.3 (A0A096NA89)
  3-hydroxy-2-methylpropanoyl-CoA + H2O = 3-hydroxy-2-methylpropanoate + CoA + H(+) [RHEA:20888]
